Purine metabolism - Drosophila pseudoobscura
KEGG pathway dpo00230
Organism: Drosophila pseudoobscura (Eukaryotes > Animals > Insects > Diptera)
Derived from the reference map by orthology, which does not show that the pathway is active here.
Class: Metabolism > Nucleotide metabolism

De novo purine biosynthesis, PRPP + glutamine => IMP (module M00048, complete in this genome):
1) 5-Phospho-alpha-D-ribose 1-diphosphate + L-Glutamine => 5-Phosphoribosylamine. 5-Phosphoribosylamine + Diphosphate + L-Glutamate <=> L-Glutamine + 5-Phospho-alpha-D-ribose 1-diphosphate + H2O (R01072, EC 2.4.2.14). Catalysed by amidophosphoribosyltransferase: Prat (4802993), Prat2 (4812104).
2) 5-Phosphoribosylamine => 5'-Phosphoribosylglycinamide. ATP + 5-Phosphoribosylamine + Glycine <=> ADP + Orthophosphate + 5'-Phosphoribosylglycinamide (R04144, EC 6.3.4.13). Catalysed by phosphoribosylamine--glycine ligase / phosphoribosylglycinamide formyltransferase / phosphoribosylformylglycinamidine cyclo-ligase: Gart (4817813).
3) 5'-Phosphoribosylglycinamide => 5'-Phosphoribosyl-N-formylglycinamide. 10-Formyltetrahydrofolate + 5'-Phosphoribosylglycinamide <=> Tetrahydrofolate + 5'-Phosphoribosyl-N-formylglycinamide (R04325, EC 2.1.2.2). Catalysed by phosphoribosylamine--glycine ligase / phosphoribosylglycinamide formyltransferase / phosphoribosylformylglycinamidine cyclo-ligase: Gart.
4) 5'-Phosphoribosyl-N-formylglycinamide => 2-(Formamido)-N1-(5'-phosphoribosyl)acetamidine. ATP + 5'-Phosphoribosyl-N-formylglycinamide + L-Glutamine + H2O <=> ADP + Orthophosphate + 2-(Formamido)-N1-(5'-phosphoribosyl)acetamidine + L-Glutamate (R04463, EC 6.3.5.3). Catalysed by phosphoribosylformylglycinamidine synthase: Pfas (4817941).
5) 2-(Formamido)-N1-(5'-phosphoribosyl)acetamidine => Aminoimidazole ribotide. ATP + 2-(Formamido)-N1-(5'-phosphoribosyl)acetamidine <=> ADP + Orthophosphate + Aminoimidazole ribotide (R04208, EC 6.3.3.1). Catalysed by phosphoribosylamine--glycine ligase / phosphoribosylglycinamide formyltransferase / phosphoribosylformylglycinamidine cyclo-ligase: Gart.
6) Aminoimidazole ribotide => 5-Carboxyamino-1-(5-phospho-D-ribosyl)imidazole. Reaction R07404. No gene is listed for this step.
7) 5-Carboxyamino-1-(5-phospho-D-ribosyl)imidazole <=> 1-(5-Phospho-D-ribosyl)-5-amino-4-imidazolecarboxylate. Reaction R07405. No gene is listed for this step.
  Alternative to steps 6-7: Aminoimidazole ribotide <=> 1-(5-Phospho-D-ribosyl)-5-amino-4-imidazolecarboxylate. 1-(5-Phospho-D-ribosyl)-5-amino-4-imidazolecarboxylate <=> Aminoimidazole ribotide + CO2 (R04209, EC 4.1.1.21). Catalysed by phosphoribosylaminoimidazole carboxylase / phosphoribosylaminoimidazole-succinocarboxamide synthase: Paics (4814561).
8) 1-(5-Phospho-D-ribosyl)-5-amino-4-imidazolecarboxylate <=> 1-(5'-Phosphoribosyl)-5-amino-4-(N-succinocarboxamide)-imidazole. ATP + 1-(5-Phospho-D-ribosyl)-5-amino-4-imidazolecarboxylate + L-Aspartate <=> ADP + Orthophosphate + 1-(5'-Phosphoribosyl)-5-amino-4-(N-succinocarboxamide)-imidazole (R04591, EC 6.3.2.6). Catalysed by phosphoribosylaminoimidazole carboxylase / phosphoribosylaminoimidazole-succinocarboxamide synthase: Paics.
9) 1-(5'-Phosphoribosyl)-5-amino-4-(N-succinocarboxamide)-imidazole <=> 1-(5'-Phosphoribosyl)-5-amino-4-imidazolecarboxamide. 1-(5'-Phosphoribosyl)-5-amino-4-(N-succinocarboxamide)-imidazole <=> Fumarate + 1-(5'-Phosphoribosyl)-5-amino-4-imidazolecarboxamide (R04559, EC 4.3.2.2). Catalysed by adenylosuccinate lyase: Adsl (4802091).
10) 1-(5'-Phosphoribosyl)-5-amino-4-imidazolecarboxamide => 1-(5'-Phosphoribosyl)-5-formamido-4-imidazolecarboxamide. 10-Formyltetrahydrofolate + 1-(5'-Phosphoribosyl)-5-amino-4-imidazolecarboxamide <=> Tetrahydrofolate + 1-(5'-Phosphoribosyl)-5-formamido-4-imidazolecarboxamide (R04560, EC 2.1.2.3). Catalysed by phosphoribosylaminoimidazolecarboxamide formyltransferase / IMP cyclohydrolase: 4801289.
11) 1-(5'-Phosphoribosyl)-5-formamido-4-imidazolecarboxamide <=> IMP. IMP + H2O <=> 1-(5'-Phosphoribosyl)-5-formamido-4-imidazolecarboxamide (R01127, EC 3.5.4.10). Catalysed by phosphoribosylaminoimidazolecarboxamide formyltransferase / IMP cyclohydrolase: 4801289.

Adenine ribonucleotide degradation, AMP => Urate (module M00958, complete in this genome):
1) AMP => IMP. AMP + H2O <=> IMP + Ammonia (R00181, EC 3.5.4.6). Catalysed by AMP deaminase: AMPdeam (6901532).
2) IMP => Inosine. IMP + H2O <=> Inosine + Orthophosphate (R01126, EC 3.1.3.5). Catalysed by 5'-nucleotidase: 4805331, Nt5b (6901020); 5'-nucleotidase: veil (4803932), NT5E-2 (4803933), 6898299.
3) From the substrate of step 1: AMP => Adenosine. AMP + H2O <=> Adenosine + Orthophosphate (R00183, EC 3.1.3.5). Catalysed by 5'-nucleotidase: 4805331, Nt5b; 5'-nucleotidase: veil, NT5E-2, 6898299.
4) Adenosine => Inosine. Adenosine + H2O <=> Inosine + Ammonia (R01560, EC 3.5.4.4). Catalysed by adenosine deaminase CECR1: Adgf-D (4801298), Adgf-E (4803973), Adgf-A (4813216), Adgf-A2 (4813402), Adgf-B (4813642), Adgf-C (6897137).
5) Inosine <=> Hypoxanthine. Inosine + Orthophosphate <=> Hypoxanthine + alpha-D-Ribose 1-phosphate (R01863, EC 2.4.2.1). Catalysed by purine-nucleoside phosphorylase: 4804525, 4813694.
6) Hypoxanthine => Xanthine. Hypoxanthine + NAD+ + H2O <=> Xanthine + NADH + H+ (R01768, EC 1.17.1.4). Catalysed by xanthine dehydrogenase/oxidase: 117183732, ry (4801405), 4803309, AOX2 (4803310), 5384075, AOX3 (5384076), 6898005, 6898345. Alternatively: Hypoxanthine + Oxygen + H2O <=> Xanthine + Hydrogen peroxide (R01769, EC 1.17.3.2). Catalysed by xanthine dehydrogenase/oxidase: 117183732, ry, 4803309, AOX2, 5384075, AOX3, 6898005, 6898345.
7) Xanthine => Urate. Xanthine + NAD+ + H2O <=> Urate + NADH + H+ (R02103, EC 1.17.1.4). Catalysed by xanthine dehydrogenase/oxidase: 117183732, ry, 4803309, AOX2, 5384075, AOX3, 6898005, 6898345. Alternatively: Xanthine + H2O + Oxygen <=> Urate + Hydrogen peroxide (R02107, EC 1.17.3.2). Catalysed by xanthine dehydrogenase/oxidase: 117183732, ry, 4803309, AOX2, 5384075, AOX3, 6898005, 6898345.

Adenine ribonucleotide biosynthesis, IMP => ADP,ATP (module M00049, complete in this genome):
1) IMP => N6-(1,2-Dicarboxyethyl)-AMP. GTP + IMP + L-Aspartate <=> GDP + Orthophosphate + N6-(1,2-Dicarboxyethyl)-AMP (R01135, EC 6.3.4.4). Catalysed by adenylosuccinate synthase: Adss (4801557).
2) N6-(1,2-Dicarboxyethyl)-AMP => AMP. N6-(1,2-Dicarboxyethyl)-AMP <=> Fumarate + AMP (R01083, EC 4.3.2.2). Catalysed by adenylosuccinate lyase: Adsl.
3) AMP <=> ADP. ATP + AMP <=> 2 ADP (R00127, EC 2.7.4.3). Catalysed by adenylate kinase: Ak2 (4804299), Tsen54 (4812918), Ak1 (4813057); adenylate kinase: Ak6 (4804935). Alternatively: Nucleoside triphosphate + AMP <=> NDP + ADP (R00333, EC 2.7.4.10). Catalysed by nucleoside-triphosphate--adenylate kinase: Ak3 (4803121).
4) ADP <=> ATP. ATP + NDP <=> ADP + Nucleoside triphosphate (R00331, EC 2.7.4.6). Catalysed by nucleoside-diphosphate kinase: 4800321, nmdyn-D7 (4802803), nmdyn-D6 (4814603), awd (6897407).

Guanine ribonucleotide biosynthesis, IMP => GDP,GTP (module M00050, complete in this genome):
1) IMP => Xanthosine 5'-phosphate. IMP + NAD+ + H2O <=> Xanthosine 5'-phosphate + NADH + H+ (R01130, EC 1.1.1.205). Catalysed by IMP dehydrogenase: ras (4815444).
2) Xanthosine 5'-phosphate => GMP. ATP + Xanthosine 5'-phosphate + Ammonia <=> AMP + Diphosphate + GMP (R01230, EC 6.3.5.2). Catalysed by GMP synthase (glutamine-hydrolysing): bur (4818100). Alternatively: ATP + Xanthosine 5'-phosphate + L-Glutamine + H2O <=> AMP + Diphosphate + GMP + L-Glutamate (R01231, EC 6.3.5.2). Catalysed by GMP synthase (glutamine-hydrolysing): bur.
3) GMP <=> GDP. ATP + GMP <=> ADP + GDP (R00332, EC 2.7.4.8). Catalysed by guanylate kinase: 4812488.
4) GDP <=> GTP. ATP + GDP <=> ADP + GTP (R00330, EC 2.7.4.6). Catalysed by nucleoside-diphosphate kinase: 4800321, nmdyn-D7, nmdyn-D6, awd.

Guanine ribonucleotide degradation, GMP => Urate (module M00959, complete in this genome):
1) GMP => Guanosine. GMP + H2O <=> Guanosine + Orthophosphate (R01227, EC 3.1.3.5). Catalysed by 5'-nucleotidase: 4805331, Nt5b; 5'-nucleotidase: veil, NT5E-2, 6898299.
2) Guanosine <=> Guanine. Guanosine + Orthophosphate <=> Guanine + alpha-D-Ribose 1-phosphate (R02147, EC 2.4.2.1). Catalysed by purine-nucleoside phosphorylase: 4804525, 4813694.
3) Guanine => Xanthine. Guanine + H2O <=> Xanthine + Ammonia (R01676, EC 3.5.4.3). Catalysed by guanine deaminase: DhpD (4802771).
4) Xanthine => Urate. Reaction R02103 (117183732, ry, 4803309, AOX2, 5384075, AOX3, 6898005, 6898345), as in step 7 of module M00958. Alternatively: Reaction R02107 (117183732, ry, 4803309, AOX2, 5384075, AOX3, 6898005, 6898345), as in step 7 of module M00958.

Deoxyribonucleotide biosynthesis, ADP/GDP/CDP/UDP => dATP/dGTP/dCTP/dUTP (module M00053, complete in this genome):
1) ADP => dADP. dADP + Thioredoxin disulfide + H2O <=> Thioredoxin + ADP (R02017, EC 1.17.4.1). Catalysed by ribonucleoside-diphosphate reductase subunit M1: RnrL (117184255); ribonucleoside-diphosphate reductase subunit M2: RnrS (4804895).
2) dADP <=> dATP. ATP + dADP <=> ADP + dATP (R01137, EC 2.7.4.6). Catalysed by nucleoside-diphosphate kinase: 4800321, nmdyn-D7, nmdyn-D6, awd.
3) New starting compound: GDP => dGDP. dGDP + Thioredoxin disulfide + H2O <=> GDP + Thioredoxin (R02019, EC 1.17.4.1). Catalysed by ribonucleoside-diphosphate reductase subunit M1: RnrL; ribonucleoside-diphosphate reductase subunit M2: RnrS.
4) dGDP <=> dGTP. ATP + dGDP <=> ADP + dGTP (R01857, EC 2.7.4.6). Catalysed by nucleoside-diphosphate kinase: 4800321, nmdyn-D7, nmdyn-D6, awd.
5) New starting compound: CDP => dCDP. dCDP + Thioredoxin disulfide + H2O <=> Thioredoxin + CDP (R02024, EC 1.17.4.1). Catalysed by ribonucleoside-diphosphate reductase subunit M1: RnrL; ribonucleoside-diphosphate reductase subunit M2: RnrS.
6) dCDP => dCTP. ATP + dCDP <=> ADP + dCTP (R02326, EC 2.7.4.6). Catalysed by nucleoside-diphosphate kinase: 4800321, nmdyn-D7, nmdyn-D6, awd.
7) New starting compound: UDP => dUDP. dUDP + Thioredoxin disulfide + H2O <=> Thioredoxin + UDP (R02018, EC 1.17.4.1). Catalysed by ribonucleoside-diphosphate reductase subunit M1: RnrL; ribonucleoside-diphosphate reductase subunit M2: RnrS.
8) dUDP => dUTP. ATP + dUDP <=> ADP + dUTP (R02331, EC 2.7.4.6). Catalysed by nucleoside-diphosphate kinase: 4800321, nmdyn-D7, nmdyn-D6, awd.

Purine degradation, xanthine => urea (module M00546, partly present):
1) Xanthine => Urate. Reaction R02103 (117183732, ry, 4803309, AOX2, 5384075, AOX3, 6898005, 6898345), as in step 7 of module M00958. Alternatively: Reaction R02107 (117183732, ry, 4803309, AOX2, 5384075, AOX3, 6898005, 6898345), as in step 7 of module M00958.
2) Urate => 5-Hydroxyisourate. Urate + Oxygen + H2O <=> 5-Hydroxyisourate + Hydrogen peroxide (R02106, EC 1.7.3.3). Catalysed by urate oxidase: Uro (4817128).
3) 5-Hydroxyisourate => 5-Hydroxy-2-oxo-4-ureido-2,5-dihydro-1H-imidazole-5-carboxylate. 5-Hydroxyisourate + H2O <=> 5-Hydroxy-2-oxo-4-ureido-2,5-dihydro-1H-imidazole-5-carboxylate (R06601, EC 3.5.2.17). Catalysed by 5-hydroxyisourate hydrolase: 4804883.
4) 5-Hydroxy-2-oxo-4-ureido-2,5-dihydro-1H-imidazole-5-carboxylate => (S)-Allantoin. Reaction R06604. No gene is listed for this step.
5) (S)-Allantoin <=> Allantoate. (S)-Allantoin + H2O <=> Allantoate (R02425, EC 3.5.2.5). Catalysed by allantoinase: 4814264.
6) Allantoate <=> Urea. Reaction R02422. No gene is listed for this step.

Further reactions:
  D-Ribose 5-phosphate => 5-Phospho-alpha-D-ribose 1-diphosphate. ATP + D-Ribose 5-phosphate <=> AMP + 5-Phospho-alpha-D-ribose 1-diphosphate (R01049, EC 2.7.6.1). Catalysed by ribose-phosphate pyrophosphokinase: Prps (4812685).
  1-(5'-Phosphoribosyl)-5-amino-4-imidazolecarboxamide <=> 5-Amino-4-imidazolecarboxyamide. 1-(5'-Phosphoribosyl)-5-amino-4-imidazolecarboxamide + Diphosphate <=> 5-Amino-4-imidazolecarboxyamide + 5-Phospho-alpha-D-ribose 1-diphosphate (R04378, EC 2.4.2.7). Catalysed by adenine phosphoribosyltransferase: Aprt (4813348).
  Adenine <=> Deoxyadenosine. Deoxyadenosine + Orthophosphate <=> Adenine + 2-Deoxy-D-ribose 1-phosphate (R02557, EC 2.4.2.1). Catalysed by purine-nucleoside phosphorylase: 4804525, 4813694.
  Deoxyadenosine => dAMP. ATP + Deoxyadenosine <=> ADP + dAMP (R02089, EC 2.7.1.145). Catalysed by deoxynucleoside kinase: dnk (4801838).
  dAMP <=> dADP. ATP + dAMP <=> ADP + dADP (R01547, EC 2.7.4.3). Catalysed by adenylate kinase: Ak2, Tsen54, Ak1; adenylate kinase: Ak6.
  dAMP <=> Deoxyadenosine. dAMP + H2O <=> Deoxyadenosine + Orthophosphate (R02088, EC 3.1.3.5, 3.1.3.89). Catalysed by 5'-nucleotidase: 4805331, Nt5b; 5'-deoxynucleotidase: 4816265; 5'-nucleotidase: veil, NT5E-2, 6898299.
  Deoxyadenosine => Deoxyinosine. Deoxyadenosine + H2O <=> Deoxyinosine + Ammonia (R02556, EC 3.5.4.4). Catalysed by adenosine deaminase CECR1: Adgf-D, Adgf-E, Adgf-A, Adgf-A2, Adgf-B, Adgf-C.
  Deoxyinosine <=> Hypoxanthine. Deoxyinosine + Orthophosphate <=> Hypoxanthine + 2-Deoxy-D-ribose 1-phosphate (R02748, EC 2.4.2.1). Catalysed by purine-nucleoside phosphorylase: 4804525, 4813694.
  Adenine => 8-Hydroxyadenine. Adenine + NAD+ + H2O <=> 8-Hydroxyadenine + NADH + H+ (R12987, EC 1.17.1.4). Catalysed by xanthine dehydrogenase/oxidase: 117183732, ry, 4803309, AOX2, 5384075, AOX3, 6898005, 6898345.
  8-Hydroxyadenine => 2,8-Dihydroxyadenine. 8-Hydroxyadenine + NAD+ + H2O <=> 2,8-Dihydroxyadenine + NADH + H+ (R12988, EC 1.17.1.4). Catalysed by xanthine dehydrogenase/oxidase: 117183732, ry, 4803309, AOX2, 5384075, AOX3, 6898005, 6898345.
  8-Hydroxyadenine => 2,8-Dihydroxyadenine. 8-Hydroxyadenine + H2O + Oxygen <=> 2,8-Dihydroxyadenine + Hydrogen peroxide (R12990, EC 1.17.3.2). Catalysed by xanthine dehydrogenase/oxidase: 117183732, ry, 4803309, AOX2, 5384075, AOX3, 6898005, 6898345.
  Adenine => 8-Hydroxyadenine. Adenine + H2O + Oxygen <=> 8-Hydroxyadenine + Hydrogen peroxide (R12989, EC 1.17.3.2). Catalysed by xanthine dehydrogenase/oxidase: 117183732, ry, 4803309, AOX2, 5384075, AOX3, 6898005, 6898345.
  AMP <=> Adenine. AMP + Diphosphate <=> Adenine + 5-Phospho-alpha-D-ribose 1-diphosphate (R00190, EC 2.4.2.7). Catalysed by adenine phosphoribosyltransferase: Aprt.
  Adenosine <=> AMP. ATP + Adenosine <=> ADP + AMP (R00185, EC 2.7.1.20). Catalysed by adenosine kinase: Adk1 (4802603), Adk3 (4803482), Adk2 (6900528).
  Adenosine <=> Adenine. Adenosine + Orthophosphate <=> Adenine + alpha-D-Ribose 1-phosphate (R01561, EC 2.4.2.1). Catalysed by purine-nucleoside phosphorylase: 4804525, 4813694.
  Xanthosine 5'-phosphate => Xanthosine. Xanthosine 5'-phosphate + H2O <=> Xanthosine + Orthophosphate (R02719, EC 3.1.3.5). Catalysed by 5'-nucleotidase: 4805331, Nt5b; 5'-nucleotidase: veil, NT5E-2, 6898299.
  Xanthosine <=> Xanthine. Xanthosine + Orthophosphate <=> Xanthine + alpha-D-Ribose 1-phosphate (R02297, EC 2.4.2.1). Catalysed by purine-nucleoside phosphorylase: 4804525, 4813694.
  P1,P4-Bis(5'-adenosyl)tetraphosphate => ATP. P1,P4-Bis(5'-adenosyl)tetraphosphate + H2O <=> ATP + AMP (R00184, EC 3.6.1.17). Catalysed by bis(5'-nucleosidyl)-tetraphosphatase: Datp (4817435).
  ATP => ADP. ATP + H2O <=> ADP + Orthophosphate (R00086, EC 3.6.1.15). Catalysed by nucleoside-triphosphatase: 4813097.
  ATP => 3',5'-Cyclic AMP. ATP <=> 3',5'-Cyclic AMP + Diphosphate (R00089, EC 4.6.1.1). Catalysed by adenylate cyclase: ACXD (4813255), 4813884, 6902466, 6902467, 6902469; adenylate cyclase 1: rut (6901423); adenylate cyclase 2: Ac76E (4813656); adenylate cyclase 3: Ac3 (4817810); adenylate cyclase 8: Ac78C (4814005); adenylate cyclase 9: Ac13E (4815863).
  3',5'-Cyclic AMP => AMP. 3',5'-Cyclic AMP + H2O <=> AMP (R00191, EC 3.1.4.17, 3.1.4.53). Catalysed by cAMP-specific phosphodiesterase 4: dnc (6901306); dual 3',5'-cyclic-AMP and -GMP phosphodiesterase 11: Pde11 (6902916); calcium/calmodulin-dependent 3',5'-cyclic nucleotide phosphodiesterase: Pde1c (4817554); high affinity cAMP-specific and IBMX-insensitive 3',5'-cyclic phosphodiesterase 8: Pde8 (4804538).
  GDP => GMP. GDP + H2O <=> GMP + Orthophosphate (R00328, EC 3.6.1.6). Catalysed by ectonucleoside triphosphate diphosphohydrolase 5/6: NTPase (4816633); soluble calcium-activated nucleotidase 1: 4802814.
  dGTP => dGMP. dGTP + H2O <=> dGMP + Diphosphate (R01855, EC 3.6.1.-). Catalysed by XTP/dITP diphosphohydrolase: 4816744.
  dGMP <=> Deoxyguanosine. dGMP + H2O <=> Deoxyguanosine + Orthophosphate (R01968, EC 3.1.3.5, 3.1.3.89). Catalysed by 5'-nucleotidase: 4805331, Nt5b; 5'-deoxynucleotidase: 4816265; 5'-nucleotidase: veil, NT5E-2, 6898299.
  Deoxyguanosine <=> dGMP. ATP + Deoxyguanosine <=> ADP + dGMP (R01967, EC 2.7.1.145). Catalysed by deoxynucleoside kinase: dnk.
  dGMP <=> dGDP. ATP + dGMP <=> ADP + dGDP (R02090, EC 2.7.4.8). Catalysed by guanylate kinase: 4812488.
  N6-Succino-2-amino-2'-deoxyadenylate => dZMP. N6-Succino-2-amino-2'-deoxyadenylate <=> dZMP + Fumarate (R12851, EC 4.3.2.2). Catalysed by adenylosuccinate lyase: Adsl.
  dZMP => dZDP. dZMP + ATP <=> dZDP + ADP (R12852, EC 2.7.4.8). Catalysed by guanylate kinase: 4812488.
  dZDP => dZTP. dZDP + ATP <=> dZTP + ADP (R12853, EC 2.7.4.6). Catalysed by nucleoside-diphosphate kinase: 4800321, nmdyn-D7, nmdyn-D6, awd.
  Deoxyguanosine <=> Guanine. Deoxyguanosine + Orthophosphate <=> Guanine + 2-Deoxy-D-ribose 1-phosphate (R01969, EC 2.4.2.1). Catalysed by purine-nucleoside phosphorylase: 4804525, 4813694.
  Guanosine 3'-diphosphate 5'-triphosphate <=> Guanosine 3',5'-bis(diphosphate). Guanosine 3'-diphosphate 5'-triphosphate + H2O <=> Guanosine 3',5'-bis(diphosphate) + Orthophosphate (R03409, EC 3.6.1.11). Catalysed by exopolyphosphatase: pn (4815917), 6902217.
  Guanosine 3',5'-bis(diphosphate) <=> GDP. Guanosine 3',5'-bis(diphosphate) + H2O <=> GDP + Diphosphate (R00336, EC 3.1.7.2). Catalysed by guanosine-3',5'-bis(diphosphate) 3'-pyrophosphohydrolase: Mesh1 (4800459).
  GTP => 3',5'-Cyclic GMP. GTP <=> 3',5'-Cyclic GMP + Diphosphate (R00434, EC 4.6.1.1, 4.6.1.2). Catalysed by adenylate cyclase: ACXD, 4813884, 6902466, 6902467, 6902469; guanylate cyclase, other: Gyc89Da (4802469), 4812032, 5384072, Gyc88E (6897592), 6900273, Gyc32E (6903027); adenylate cyclase 1: rut; adenylate cyclase 2: Ac76E; adenylate cyclase 3: Ac3; adenylate cyclase 8: Ac78C; adenylate cyclase 9: Ac13E; guanylate cyclase soluble subunit alpha: Gycalpha99B (4800498); guanylate cyclase soluble subunit beta: Gycbeta100B (4800344); guanylate cyclase 2F: 4802304; atrial natriuretic peptide receptor 1: 4802305, 4805507.
  3',5'-Cyclic GMP => GMP. 3',5'-Cyclic GMP + H2O <=> GMP (R01234, EC 3.1.4.17, 3.1.4.35). Catalysed by dual 3',5'-cyclic-AMP and -GMP phosphodiesterase 11: Pde11; calcium/calmodulin-dependent 3',5'-cyclic nucleotide phosphodiesterase: Pde1c; retinal rod rhodopsin-sensitive cGMP 3',5'-cyclic phosphodiesterase subunit delta: PrBP (4816170); high affinity cGMP-specific 3',5'-cyclic phosphodiesterase 9: Pde9 (4814257); cGMP-specific 3',5'-cyclic phosphodiesterase, invertebrate: Pde6 (4801723).
  GTP => P1,P4-Bis(5'-guanosyl) tetraphosphate. P1,P4-Bis(5'-guanosyl) tetraphosphate + H2O <=> GTP + GMP (R01232, EC 3.6.1.17). Catalysed by bis(5'-nucleosidyl)-tetraphosphatase: Datp.
  IDP <=> ITP. ATP + IDP <=> ADP + ITP (R00722, EC 2.7.4.6). Catalysed by nucleoside-diphosphate kinase: 4800321, nmdyn-D7, nmdyn-D6, awd.
  ITP => IMP. ITP + H2O <=> IMP + Diphosphate (R00720, EC 3.6.1.66). Catalysed by XTP/dITP diphosphohydrolase: 4816744.
  IDP => IMP. IDP + H2O <=> IMP + Orthophosphate (R00961, EC 3.6.1.6). Catalysed by ectonucleoside triphosphate diphosphohydrolase 5/6: NTPase; soluble calcium-activated nucleotidase 1: 4802814.
  ADP-ribose => D-Ribose 5-phosphate. ADP-ribose + H2O <=> AMP + D-Ribose 5-phosphate (R01054, EC 3.6.1.13). Catalysed by ADP-ribose diphosphatase: 4812545.
  alpha-D-Ribose 1-phosphate <=> D-Ribose 5-phosphate (R01057, EC 5.4.2.2). Catalysed by phosphoglucomutase: Pgm2a (4804580), Pgm1 (4812413).
  P1,P4-Bis(5'-xanthosyl) tetraphosphate => XTP. P1,P4-Bis(5'-xanthosyl) tetraphosphate + H2O <=> XTP + Xanthosine 5'-phosphate (R02805, EC 3.6.1.17). Catalysed by bis(5'-nucleosidyl)-tetraphosphatase: Datp.
  XTP => Xanthosine 5'-phosphate. XTP + H2O <=> Xanthosine 5'-phosphate + Diphosphate (R02720, EC 3.6.1.66). Catalysed by XTP/dITP diphosphohydrolase: 4816744.
  dIDP <=> dITP. ATP + dIDP <=> ADP + dITP (R03530, EC 2.7.4.6). Catalysed by nucleoside-diphosphate kinase: 4800321, nmdyn-D7, nmdyn-D6, awd.
  dITP => 2'-Deoxyinosine 5'-phosphate. dITP + H2O <=> 2'-Deoxyinosine 5'-phosphate + Diphosphate (R03531, EC 3.6.1.66). Catalysed by XTP/dITP diphosphohydrolase: 4816744.
  Sulfate => Adenylyl sulfate. ATP + Sulfate <=> Diphosphate + Adenylyl sulfate (R00529, EC 2.7.7.4). Catalysed by 3'-phosphoadenosine 5'-phosphosulfate synthase: Papss (4813425).
  Adenylyl sulfate => 3'-Phosphoadenylyl sulfate. ATP + Adenylyl sulfate <=> ADP + 3'-Phosphoadenylyl sulfate (R00509, EC 2.7.1.25). Catalysed by 3'-phosphoadenosine 5'-phosphosulfate synthase: Papss.

Compounds on the reference map, across all species:
ATP; ADP; CO2; Ammonia; AMP; GDP; Glycine; DNA; GTP; RNA; Glyoxylate; 3'-Phosphoadenylyl sulfate; Adenosine 3',5'-bisphosphate; Sulfate; L-Glutamine; ITP; Urea; IDP; D-Ribose 5-phosphate; 5-Phospho-alpha-D-ribose 1-diphosphate; IMP; dATP; GMP; Adenine; Carbamoyl phosphate; dADP; Adenosine; Adenylyl sulfate; Guanine; Hypoxanthine; dGTP; Inosine; ADP-ribose; Deoxyguanosine; dAMP; dGDP; dGMP; Urate; Xanthine; Guanosine; Allantoate; Deoxyadenosine; 3',5'-Cyclic AMP; (S)-Ureidoglycolate; alpha-D-Ribose 1-phosphate; Xanthosine 5'-phosphate; XTP; Oxalureate; 3',5'-Cyclic GMP; Guanosine 3',5'-bis(diphosphate); P1,P4-Bis(5'-adenosyl)tetraphosphate; P1,P4-Bis(5'-guanosyl) tetraphosphate; dIDP; dITP; 3'-AMP; Xanthosine; (S)-Ureidoglycine; (R)(-)-Allantoin; (S)-Allantoin; 2',3'-Cyclic AMP; N-Formiminoglycine; 5-Phosphoribosylamine; Aminoimidazole ribotide; Adenosine tetraphosphate; Inosine 5'-tetraphosphate; N6-(1,2-Dicarboxyethyl)-AMP; 5'-Phosphoribosylglycinamide; 5-Amino-4-imidazolecarboxyamide; 5'-Phosphoribosyl-N-formylglycinamide; P1,P4-Bis(5'-xanthosyl) tetraphosphate; Guanosine 3'-diphosphate 5'-triphosphate; 2-(Formamido)-N1-(5'-phosphoribosyl)acetamidine; 1-(5'-Phosphoribosyl)-5-amino-4-imidazolecarboxamide; 1-(5'-Phosphoribosyl)-5-formamido-4-imidazolecarboxamide; 1-(5-Phospho-D-ribosyl)-5-amino-4-imidazolecarboxylate; 1-(5'-Phosphoribosyl)-5-amino-4-(N-succinocarboxamide)-imidazole; 5-Aminoimidazole; Deoxyinosine; Urate-3-ribonucleoside; 5-Ureido-4-imidazole carboxylate; 5-Amino-4-imidazole carboxylate; Acetyl adenylate; Guanosine 3'-phosphate; 2',3'-Cyclic GMP; Imidazolone; 2'-Deoxyinosine 5'-phosphate; P1,P3-Bis(5'-adenosyl) triphosphate; 5'-Benzoylphosphoadenosine; 5'-Butyrylphosphoinosine; 5-Hydroxyisourate; 5-Hydroxy-2-oxo-4-ureido-2,5-dihydro-1H-imidazole-5-carboxylate; 5-Carboxyamino-1-(5-phospho-D-ribosyl)imidazole

Modules complete in this genome:
  De novo purine biosynthesis, PRPP + glutamine => IMP (M00048)
  Adenine ribonucleotide biosynthesis, IMP => ADP,ATP (M00049)
  Guanine ribonucleotide biosynthesis, IMP => GDP,GTP (M00050)
  Deoxyribonucleotide biosynthesis, ADP/GDP/CDP/UDP => dATP/dGTP/dCTP/dUTP (M00053)
  PRPP biosynthesis, ribose-5P => PRPP (M00005)
  Guanine ribonucleotide degradation, GMP => Urate (M00959)
  Adenine ribonucleotide degradation, AMP => Urate (M00958)
